Organism: Caenorhabditis elegans
EC: 3.1.1.4

## Reactions catalysed
PC(16:0/16:0) => LysoPC(16:0/0:0)
PE(16:0/16:0) => LysoPE(16:0/0:0)

Enzyme or complex: Group IID secretory phospholipase A2 (Phospholipase A(2), C07E3.9, UniProt Q17790)